Organism: Streptomyces kanamyceticus. Proteins placed by automatic annotation (unreviewed entries).

Sub-pathway: D-glyceraldehyde 3-phosphate and glycerone phosphate from D-glucose
Step 2 of 4: glucose-6-phosphate isomerase (EC 5.3.1.9). Genes: pgi (CP970_33250, A0A5J6GQ17)
  alpha-D-glucose 6-phosphate = beta-D-fructose 6-phosphate [RHEA:11816]
Step 3 of 4: diphosphate--fructose-6-phosphate 1-phosphotransferase (EC 2.7.1.90). Genes: pfp (CP970_32070, A0A5J6GIM4)
  beta-D-fructose 6-phosphate + diphosphate = beta-D-fructose 1,6-bisphosphate + phosphate + H(+) [RHEA:13613]
Step 3 of 4: 6-phosphofructokinase (EC 2.7.1.11). Genes: pfkA (CP970_13335, A0A5J6G9N2), pfkA (CP970_41110, A0A5J6GR64)
  beta-D-fructose 6-phosphate + ATP = beta-D-fructose 1,6-bisphosphate + ADP + H(+) [RHEA:16109]
Step 4 of 4: fructose-bisphosphate aldolase (EC 4.1.2.13). Genes: CP970_20370 (A0A5J6GB00)
  beta-D-fructose 1,6-bisphosphate = D-glyceraldehyde 3-phosphate + dihydroxyacetone phosphate [RHEA:14729]

Sub-pathway: D-glyceraldehyde 3-phosphate from glycerone phosphate
Step 1 of 1: triose-phosphate isomerase (EC 5.3.1.1). Genes: tpiA (CP970_33235, A0A5J6GJ63)
  D-glyceraldehyde 3-phosphate = dihydroxyacetone phosphate [RHEA:18585]

Sub-pathway: pyruvate from D-glyceraldehyde 3-phosphate
Step 2 of 5: phosphoglycerate kinase (EC 2.7.2.3). Genes: pgk (CP970_33230, A0A5J6GKZ7)
  (2R)-3-phosphoglycerate + ATP = (2R)-3-phospho-glyceroyl phosphate + ADP [RHEA:14801]
Step 3 of 5: phosphoglycerate mutase (2,3-diphosphoglycerate-dependent) (EC 5.4.2.11); phosphoglycerate mutase (2,3-diphosphoglycerate-independent) (EC 5.4.2.12). Genes: gpmA (CP970_23555, A0A5J6GEX8)
  (2R)-2-phosphoglycerate = (2R)-3-phosphoglycerate [RHEA:15901]
Step 4 of 5: phosphopyruvate hydratase (EC 4.2.1.11). Genes: eno (CP970_25900, A0A5J6GDB6)
  (2R)-2-phosphoglycerate = phosphoenolpyruvate + H2O [RHEA:10164]
Step 5 of 5: pyruvate kinase (EC 2.7.1.40). Genes: pyk (CP970_13350, A0A5J6GEW6), pyk (CP970_32715, A0A5J6GIX9)
  pyruvate + ATP = phosphoenolpyruvate + ADP + H(+) [RHEA:18157]

Pathway: glycolysis (carbohydrate degradation) in Streptomyces kanamyceticus.
